Lipoprotein biosynthesis (diacylglyceryl transfer) in Paramicrobacterium agarici

Class: Protein modification. Proteins placed by automatic annotation (unreviewed entries).

Member: phosphatidylglycerol--prolipoprotein diacylglyceryl transferase (EC 2.5.1.145). Genes: lgt (ATJ78_2303, A0A2A9DXD3)
  L-cysteinyl-[prolipoprotein] + a 1,2-diacyl-sn-glycero-3-phospho-(1'-sn-glycerol) = an S-1,2-diacyl-sn-glyceryl-L-cysteinyl-[prolipoprotein] + sn-glycerol 1-phosphate + H(+) [RHEA:56712]
